EMBL GEMs Rhodopseudomonas palustris JSC 3b: Fatty Acid Degradation
Organism: Rhodopseudomonas palustris JSC 3b
3 reactions and 4 genes.
The model file names no subsystems; reactions are grouped by the subsystem or pathway that their identifiers have in BiGG, VMH, KEGG or MetaCyc, so a group may be only a fragment of its pathway.

reaction | equation | compartment | EC | gene rule | PMID
ACOAD1: Acyl-CoA dehydrogenase (butanoyl-CoA) | Crotonoyl-CoA + H+ + NADH → Butanoyl-CoA + NAD+ | cytosol | 1.3.99.2 | WP_027277539.1 | -
ACOAD2: Acyl-CoA dehydrogenase (hexanoyl-CoA) | H+ + Trans-Hex-2-enoyl-CoA + NADH → Hexanoyl-CoA (n-C6:0CoA) + NAD+ | cytosol | 1.3.1.44 | WP_027277539.1 | -
FACOAL140: Fatty acid  CoA ligase  tetradecanoate | ATP + CoA + Tetradecanoate (n-C14:0) → AMP + Diphosphate + Tetradecanoyl-CoA (n-C14:0CoA) | cytosol | - | WP_027278762.1 or WP_027279063.1 or WP_080674855.1 | -

Genes: WP_027277539.1, WP_027278762.1, WP_027279063.1, WP_080674855.1